Fatty acid activation in Glycomyces sambucus CGMCC 4 3147
Subsystem of EMBL GEMs Glycomyces sambucus CGMCC 4 3147, a genome-scale metabolic model of Glycomyces sambucus CGMCC 4 3147. It holds 3 reactions and 2 genes.
The model file names no subsystems; reactions are grouped by the subsystem or pathway that their identifiers have in BiGG, VMH, KEGG or MetaCyc, so a group may be only a fragment of its pathway.

1. Fatty acid  CoA ligase  hexadecanoate (FACOAL160), EC 6.2.1.3
   ATP + CoA + Hexadecanoate (n-C16:0) -> AMP + Palmitoyl-CoA (n-C16:0CoA) + Diphosphate  (cytosol)
   Genes: WP_091043815.1 or WP_091047062.1

2. Fatty acid  CoA ligase  hexadecenoate (FACOAL161)
   ATP + CoA + Hexadecenoate (n-C16:1) -> AMP + Hexadecenoyl-CoA (n-C16:1CoA) + Diphosphate  (cytosol)
   Genes: WP_091047062.1

3. Fatty acid  CoA ligase  octadecenoate (FACOAL181)
   ATP + CoA + Octadecenoate (n-C18:1) -> AMP + Octadecenoyl-CoA (n-C18:1CoA) + Diphosphate  (cytosol)
   Genes: WP_091047062.1

Genes: WP_091043815.1, WP_091047062.1